7-cyano-7-deazaguanine biosynthesis in Flagellimonas aquimarina

Class: Purine metabolism. Proteins placed by automatic annotation (unreviewed entries).

Member: 6-carboxytetrahydropterin synthase (EC 4.1.2.50). Genes: DKG77_16750 (A0A316KVZ8), DKG77_16105 (A0A316KWW8), DKG77_03975 (A0A316L508)
  7,8-dihydroneopterin 3'-triphosphate + H2O = 6-carboxy-5,6,7,8-tetrahydropterin + triphosphate + acetaldehyde + 2 H(+) [RHEA:27966]
Member: 7-carboxy-7-deazaguanine synthase (EC 4.3.99.3). Genes: queE (DKG77_07285, A0A316KV37)
  6-carboxy-5,6,7,8-tetrahydropterin + H(+) = 7-carboxy-7-carbaguanine + NH4(+) [RHEA:27974]
